Glycosaminoglycan biosynthesis - heparan sulfate / heparin - Calonectris borealis (Cory's shearwater)
KEGG pathway cbor00534
Organism: Calonectris borealis (Cory's shearwater) (Eukaryotes > Animals > Birds > other Neoaves)
Derived from the reference map by orthology, which does not show that the pathway is active here.
Only part of this genome's gene assignments is listed here.
Class: Metabolism > Glycan biosynthesis and metabolism

[Glycosaminoglycan biosynthesis, linkage tetrasaccharide (module M00057, complete in this genome)]
(1) [Protein]-L-serine => (Xyl)1 (Ser)1. UDP-D-xylose + [Protein]-L-serine <=> UDP + G00154 (R05925, EC 2.4.2.26). Catalysed by protein xylosyltransferase: XYLT1 (142089084), XYLT2 (142090995).
(2) (Xyl)1 (Ser)1 => (Gal)1 (Xyl)1 (Ser)1. UDP-D-galactose + G00154 <=> UDP + G00155 (R05926, EC 2.4.1.133). Catalysed by xylosylprotein 4-beta-galactosyltransferase: B4GALT7 (142088733).
(3) (Gal)1 (Xyl)1 (Ser)1 => (Gal)2 (Xyl)1 (Ser)1. UDP-D-galactose + G00155 <=> UDP + G00156 (R05927, EC 2.4.1.134). Catalysed by galactosylxylosylprotein 3-beta-galactosyltransferase: B3GALT6 (142092396).
(4) (Gal)2 (Xyl)1 (Ser)1 => (Gal)2 (GlcA)1 (Xyl)1 (Ser)1. UDP-D-glucuronate + G00156 <=> UDP + G00157 (R05928, EC 2.4.1.135). Catalysed by galactosylgalactosylxylosylprotein 3-beta-glucuronosyltransferase 3: B3GAT3 (142074528).

[Glycosaminoglycan biosynthesis, heparan sulfate backbone (module M00059, complete in this genome)]
(1) (Gal)2 (GlcA)1 (Xyl)1 (Ser)1 => (Gal)2 (GlcA)1 (GlcNAc)1 (Xyl)1 (Ser)1. UDP-N-acetyl-D-glucosamine + G00157 <=> UDP + G00162 (R05930, EC 2.4.1.223). Catalysed by alpha-1,4-N-acetylglucosaminyltransferase EXTL2: EXTL2 (142085000); alpha-1,4-N-acetylglucosaminyltransferase EXTL3: EXTL3 (142080028).
(2) (Gal)2 (GlcA)1 (GlcNAc)1 (Xyl)1 (Ser)1 => (Gal)2 (GlcA)2 (GlcNAc)1 (Xyl)1 (Ser)1. UDP-D-glucuronate + G00162 <=> UDP + G00163 (R05935, EC 2.4.1.225). Catalysed by glucuronyl/N-acetylglucosaminyl transferase EXT1: EXT1 (142078556), EXTL1 (142092904); glucuronyl/N-acetylglucosaminyl transferase EXT2: EXT2 (142083140).
(3) (Gal)2 (GlcA)2 (GlcNAc)1 (Xyl)1 (Ser)1 => (Gal)2 (GlcA)2 (GlcNAc)2 (Xyl)1 (Ser)1. UDP-N-acetyl-D-glucosamine + G00163 <=> UDP + G00164 (R05936, EC 2.4.1.224). Catalysed by alpha-1,4-N-acetylglucosaminyltransferase EXTL3: EXTL3.

[Further reactions]
* G00164 + UDP-D-glucuronate <=> G00165 + UDP (R10138, EC 2.4.1.225). Catalysed by glucuronyl/N-acetylglucosaminyl transferase EXT1: EXT1, EXTL1; glucuronyl/N-acetylglucosaminyl transferase EXT2: EXT2.
* G00165 + UDP-N-acetyl-D-glucosamine <=> G13062 + UDP (R10139, EC 2.4.1.224). Catalysed by glucuronyl/N-acetylglucosaminyl transferase EXT1: EXT1, EXTL1; glucuronyl/N-acetylglucosaminyl transferase EXT2: EXT2.

[Other genes on the map]
* HS3ST1 (142082419): (RefSeq) heparan sulfate glucosamine 3-O-sulfotransferase 1 [K01024; EC 2.8.2.23]
* 142084611: heparan sulfate glucosamine 3-O-sulfotransferase 1-like [K01024; EC 2.8.2.23]
* GLCE (142086559): (RefSeq) D-glucuronyl C5-epimerase isoform X1 [K01793; EC 5.1.3.17]
* NDST1 (142088899): (RefSeq) bifunctional heparan sulfate N-deacetylase/N-sulfotransferase 1 [K02576; EC 3.5.1.-, 2.8.2.8]
* NDST2 (142084521): (RefSeq) bifunctional heparan sulfate N-deacetylase/N-sulfotransferase 2 isoform X1 [K02577; EC 3.5.1.-, 2.8.2.8]
* 142082263: bifunctional heparan sulfate N-deacetylase/N-sulfotransferase 3 isoform X1 [K02578; EC 3.5.1.-, 2.8.2.8]
* 142082265: bifunctional heparan sulfate N-deacetylase/N-sulfotransferase 4 [K02579; EC 3.5.1.-, 2.8.2.8]
* HS3ST2 (142089318): (RefSeq) heparan sulfate glucosamine 3-O-sulfotransferase 2 [K07808; EC 2.8.2.29]
* 142091051: heparan sulfate glucosamine 3-O-sulfotransferase 3B1-like [K07809; EC 2.8.2.30]
* HS3ST3A1 (142091053): (RefSeq) heparan sulfate glucosamine 3-O-sulfotransferase 3A1 [K07809; EC 2.8.2.30]
* HS6ST2 (142087642): heparan sulfate 6-O-sulfotransferase HS6ST2 [K08102; EC 2.8.2.-]
* HS6ST3 (142076010): heparan sulfate 6-O-sulfotransferase HS6ST3 [K08103; EC 2.8.2.-]
* HS3ST5 (142081360): (RefSeq) heparan sulfate glucosamine 3-O-sulfotransferase 5 [K08104; EC 2.8.2.23]

[Modules complete in this genome]
* Glycosaminoglycan biosynthesis, linkage tetrasaccharide (M00057)
* Glycosaminoglycan biosynthesis, heparan sulfate backbone (M00059)
